A KEGG organism pathway
Organism: Brasilonema octagenarum (Prokaryotes > Bacteria > Cyanobacteriota > Brasilonema)
Projected from a reference pathway through KEGG orthologs, so not all of it need apply to this organism.
Only part of this genome's gene assignments is listed here.

Genes:
* ligA (DP113_03145): DNA ligase (NAD+) [K01972; EC 6.5.1.2]
* DP113_02930: DNA helicase UvrD [K03657; EC 5.6.2.4]
* mfd (DP113_22270): transcription-repair coupling factor (superfamily II helicase) [K03723; EC 5.6.2.4]

Name of this pathway: Nucleotide excision repair - Brasilonema octagenarum
KEGG pathway box03420
Class: Genetic Information Processing > Replication and repair

Nucleotide excision repair (NER) is a mechanism to recognize and repair bulky DNA damage caused by compounds, environmental carcinogens, and exposure to UV-light. In humans hereditary defects in the NER pathway are linked to at least three diseases: xeroderma pigmentosum (XP), Cockayne syndrome (CS), and trichothiodystrophy (TTD). The repair of damaged DNA involves at least 30 polypeptides within two different sub-pathways of NER known as transcription-coupled repair (TCR-NER) and global genome repair (GGR-NER). TCR refers to the expedited repair of lesions located in the actively transcribed strand of genes by RNA polymerase II (RNAP II). In GGR-NER the first step of damage recognition involves XPC-hHR23B complex together with XPE complex (in prokaryotes, uvrAB complex). The following steps of GGR-NER and TCR-NER are similar.
